One subsystem of Gut microbiome atlas model msp_0973, a genome-scale metabolic model of unclassified Erysipelotrichaceae (metagenomic species pangenome msp_0973): 42 reactions.
The model file names no subsystems; reactions are grouped by the subsystem or pathway that their identifiers have in BiGG, VMH, KEGG or MetaCyc, so a group may be only a fragment of its pathway.

reaction | equation | compartment | EC | gene rule | PMID
Cytidine-5'-monophosphate phosphohydrolase | H2O + CMP -> Phosphate + H+ + Cytidine | cytosol | 3.1.3.5, 3.1.3.5 | - | -
ATP:cytidine 5'-phosphotransferase | ATP + Cytidine -> ADP + CMP | cytosol | 2.7.1.48 | - | -
UTP:cytidine 5'-phosphotransferase | UTP + Cytidine -> UDP + CMP | cytosol | 2.7.1.48 | - | -
GTP:cytidine 5'-phosphotransferase | GTP + Cytidine -> GDP + CMP | cytosol | 2.7.1.48 | - | -
ITP:cytidine 5'-phosphotransferase | ITP + Cytidine -> CMP + IDP | cytosol | 2.7.1.48 | - | -
Cytidine aminohydrolase | H2O + H+ + Cytidine -> NH3 + Uridine | cytosol | 3.5.4.5 | - | -
ATP:uridine 5'-phosphotransferase | ATP + Uridine -> ADP + UMP | cytosol | 2.7.1.48 | - | -
ATP:nucleoside-phosphate phosphotransferase | ATP + UMP <-> ADP + UDP | cytosol | 2.7.4.4, 2.7.4.14, 2.7.4.22, 2.7.4.- | - | -
Uridine 5'-monophosphate phosphohydrolase | H2O + UMP -> Phosphate + H+ + Uridine | cytosol | 3.1.3.5, 3.1.3.5 | - | -
UTP:uridine 5'-phosphotransferase | UTP + Uridine -> UDP + UMP | cytosol | 2.7.1.48 | - | -
GTP:uridine 5'-phosphotransferase | GTP + Uridine -> GDP + UMP | cytosol | 2.7.1.48 | - | -
ITP:uridine 5'-phosphotransferase | ITP + Uridine -> IDP + UMP | cytosol | 2.7.1.48 | - | -
Uridine:orthophosphate ribosyltransferase | Phosphate + H+ + Uridine <-> Uracil + Ribose 1-phosphate | cytosol | 2.4.2.2, 2.4.2.3 | - | -
UMP:pyrophosphate phosphoribosyltransferase | Uracil + PRPP -> PPi + UMP | cytosol | 2.4.2.9 | - | -
deoxyuridine:orthophosphate 2-deoxy-D-ribosyltransferase | Phosphate + H+ + Deoxyuridine <-> Uracil + deoxyribose-1-phosphate | cytosol | 2.4.2.1, 2.4.2.4, 2.4.2.23, 2.4.2.2 | - | -
Thymidine:orthophosphate deoxyribosyltransferase | Phosphate + H+ + Thymidine <-> Thymine + deoxyribose-1-phosphate | cytosol | 2.4.2.4 | - | -
Cytidine:orthophosphate alpha-D-ribosyltransferase | Phosphate + H+ + Cytidine <-> Cytosine + Ribose 1-phosphate | cytosol | 2.4.2.2 | - | -
dGTP:uridine 5'-phosphotransferase | dGTP + Uridine -> UMP + dGDP | cytosol | 2.7.1.48 | - | -
dUTP:uridine 5'-phosphotransferase | Uridine + dUTP -> UMP + dUDP | cytosol | 2.7.1.48 | - | -
ATP:dTMP phosphotransferase | ATP + dUMP <-> ADP + dUDP | cytosol | 2.7.4.4, 2.7.4.9 | - | -
dGTP:cytidine 5'-phosphotransferase | dGTP + Cytidine -> CMP + dGDP | cytosol | 2.7.1.48 | - | -
dUTP:cytidine 5'-phosphotransferase | dUTP + Cytidine -> CMP + dUDP | cytosol | 2.7.1.48 | - | -
ATP:CMP phosphotransferase | ATP + CMP <-> ADP + CDP | cytosol | 2.7.4.14 | - | -
Carbon-dioxide:L-glutamine amido-ligase (ADP-forming, | H2O + 2 ATP + L-Glutamine + H2CO3 -> 2 ADP + Phosphate + L-Glutamate + H+ + Carbamoylphosphate | cytosol | 6.3.5.5 | - | -
Carbamoyl-phosphate:L-aspartate carbamoyltransferase | L-Aspartate + Carbamoylphosphate -> Phosphate + 2 H+ + N-Carbamoyl-L-aspartate | cytosol | 2.1.3.2 | - | -
(S)-Dihydroorotate amidohydrolase | H2O + S-Dihydroorotate <-> H+ + N-Carbamoyl-L-aspartate | cytosol | 3.5.2.3 | - | -
(S)-Dihydroorotate:(acceptor) oxidoreductase | NADH + H+ + Orotate -> NAD + S-Dihydroorotate | cytosol | 1.3.1.14, 1.3.99.11, 1.3.3.2 | - | -
Orotidine-5'-phosphate:pyrophosphate phosphoribosyltransferase | PRPP + Orotate -> PPi + Orotidylic acid | cytosol | 2.4.2.10 | - | -
ATP:dTMP phosphotransferase | ATP + dTMP <-> ADP + dTDP | cytosol | 2.7.4.12, 2.7.4.9 | - | -
Deoxycytidine aminohydrolase | H2O + H+ + Deoxycytidine -> NH3 + Deoxyuridine | cytosol | 3.5.4.14, 3.5.4.5 | - | -
ATP:deoxyuridine 5'-phosphotransferase | ATP + Deoxyuridine -> ADP + dUMP | cytosol | 2.7.1.21 | - | -
5'-nucleotidase (dUMP) | H2O + dUMP -> Phosphate + H+ + Deoxyuridine | cytosol | 3.1.3.5, 3.1.3.5 | - | -
2',3'-Cyclic UMP 3'-nucleotidohydrolase | H2O + 2',3'-Cyclic UMP -> 3'-UMP | cytosol | 3.1.4.16 | - | -
Uridine 3'-monophosphate phosphohydrolase | H2O + 3'-UMP -> Phosphate + H+ + Uridine | cytosol | 3.1.3.6 | - | -
2',3'-Cyclic CMP 3'-nucleotidohydrolase | H2O + 2',3'-Cyclic CMP -> 3'-CMP | cytosol | 3.1.4.16 | - | -
Cytidine 3'-phosphate phosphohydrolase | H2O + 3'-CMP -> Phosphate + H+ + Cytidine | cytosol | 3.1.3.6 | - | -
TRDR | NADP + trdrd -> NADPH + H+ + trdox | cytosol | 1.6.4.5, 1.8.1.9 | - | -
CTP aminohydrolase | H2O + CTP + H+ -> NH3 + UTP | cytosol | 3.5.4.13 | - | -
UTP:ammonia ligase(ADP-forming) | ATP + NH3 + UTP <-> ADP + Phosphate + CTP + 2 H+ | cytosol | 6.3.4.2 | - | -
UTP:ammonia ligase(ADP-forming) | H2O + ATP + L-Glutamine + UTP -> ADP + Phosphate + L-Glutamate + CTP + 2 H+ | cytosol | 6.3.4.2 | - | -
Ribonucleotide reductase: UTP | UTP + trdrd -> H2O + dUTP + trdox | cytosol | 1.17.4.2 | - | -
dUTP nucleotidohydrolase | H2O + dUTP -> PPi + dUMP | cytosol | 3.6.1.19, 3.6.1.23 | - | -

Subsystem: Pyrimidine metabolism